Gluconeogenesis in Orbilia oligospora ATCC 24927

Class: Carbohydrate biosynthesis. Proteins placed by automatic annotation (unreviewed entries).

Member: pyruvate, water dikinase (EC 2.7.9.2). Genes: AOL_s00078g389 (G1XBU2)
  pyruvate + ATP + H2O = phosphoenolpyruvate + AMP + phosphate + 2 H(+) [RHEA:11364]
Member: triose-phosphate isomerase (EC 5.3.1.1). Genes: AOL_s00004g442 (G1WYT1)
  D-glyceraldehyde 3-phosphate = dihydroxyacetone phosphate [RHEA:18585]
Member: phosphoenolpyruvate carboxykinase (ATP) (EC 4.1.1.49). Genes: AOL_s00004g362 (G1WYK2)
  oxaloacetate + ATP = phosphoenolpyruvate + ADP + CO2 [RHEA:18617]
Member: pyruvate carboxylase (EC 6.4.1.1). Genes: AOL_s00054g909 (G1X7J2)
  hydrogencarbonate + pyruvate + ATP = oxaloacetate + ADP + phosphate + H(+) [RHEA:20844]
